A KEGG organism pathway
Organism: Methylobacterium indicum (Prokaryotes > Bacteria > Alphaproteobacteria > Methylobacterium)
Genes are placed on KEGG's reference pathway by orthology. The organism may not use every step.

## Reaction sequence 1
(1) Phosphatidylethanolamine => Phosphatidyl-N-methylethanolamine. S-Adenosyl-L-methionine + Phosphatidylethanolamine <=> S-Adenosyl-L-homocysteine + Phosphatidyl-N-methylethanolamine (R02056, EC 2.1.1.17). Catalysed by phosphatidylethanolamine/phosphatidyl-N-methylethanolamine N-methyltransferase: pmtA (mvi_29040), mvi_41230.
(2) Phosphatidyl-N-methylethanolamine => Phosphatidyl-N-dimethylethanolamine. S-Adenosyl-L-methionine + Phosphatidyl-N-methylethanolamine <=> S-Adenosyl-L-homocysteine + Phosphatidyl-N-dimethylethanolamine (R03424, EC 2.1.1.71). Catalysed by phosphatidylethanolamine/phosphatidyl-N-methylethanolamine N-methyltransferase: pmtA, mvi_41230.
(3) Phosphatidyl-N-dimethylethanolamine => Phosphatidylcholine. S-Adenosyl-L-methionine + Phosphatidyl-N-dimethylethanolamine <=> S-Adenosyl-L-homocysteine + Phosphatidylcholine (R01320, EC 2.1.1.71). Catalysed by phosphatidylethanolamine/phosphatidyl-N-methylethanolamine N-methyltransferase: pmtA, mvi_41230.

## Reaction sequence 2
(1) Phosphatidate => CDP-diacylglycerol. CTP + Phosphatidate <=> Diphosphate + CDP-diacylglycerol (R01799, EC 2.7.7.41). Catalysed by phosphatidate cytidylyltransferase: mvi_40540.
(2) CDP-diacylglycerol => Phosphatidylserine. CDP-diacylglycerol + L-Serine <=> CMP + Phosphatidylserine (R01800, EC 2.7.8.8). Catalysed by CDP-diacylglycerol---serine O-phosphatidyltransferase: pssA (mvi_17380).
(3) Phosphatidylserine => Phosphatidylethanolamine. Phosphatidylserine <=> Phosphatidylethanolamine + CO2 (R02055, EC 4.1.1.65). Catalysed by phosphatidylserine decarboxylase: psd (mvi_17370).

## Further reactions
sn-Glycerol 3-phosphate <=> Glycerone phosphate. sn-Glycerol 3-phosphate + NAD+ <=> Glycerone phosphate + NADH + H+ (R00842, EC 1.1.1.94). Catalysed by glycerol-3-phosphate dehydrogenase (NAD(P)+): gpsA (mvi_41600).
1-Acyl-sn-glycerol 3-phosphate => Phosphatidate. Phosphatidate + CoA <=> 1-Acyl-sn-glycerol 3-phosphate + Acyl-CoA (R02241, EC 2.3.1.51). Catalysed by 1-acyl-sn-glycerol-3-phosphate acyltransferase: plsC (mvi_32610).
sn-Glycerol 3-phosphate <=> Glycerone phosphate. sn-Glycerol 3-phosphate + NADP+ <=> Glycerone phosphate + NADPH + H+ (R00844, EC 1.1.1.94). Catalysed by glycerol-3-phosphate dehydrogenase (NAD(P)+): gpsA.
sn-Glycerol 3-phosphate <=> Glycerone phosphate. sn-Glycerol 3-phosphate + FAD <=> Glycerone phosphate + FADH2 (R00848, EC 1.1.5.3). Catalysed by glycerol-3-phosphate dehydrogenase: glpD2 (mvi_36730).
sn-Glycerol 3-phosphate => 1-Acyl-sn-glycerol 3-phosphate. Acyl phosphate + sn-Glycerol 3-phosphate <=> 1-Acyl-sn-glycerol 3-phosphate + Orthophosphate (R12241, EC 2.3.1.275). Catalysed by acyl phosphate:glycerol-3-phosphate acyltransferase: plsY (mvi_58170).
Ethanolamine <=> Acetaldehyde. Ethanolamine <=> Acetaldehyde + Ammonia (R00749, EC 4.3.1.7). Catalysed by ethanolamine ammonia-lyase large subunit: mvi_45250, eutB (mvi_46110); ethanolamine ammonia-lyase small subunit: mvi_45260, eutC (mvi_46120).
2-Acyl-sn-glycero-3-phosphoethanolamine => Phosphatidylethanolamine. Acyl-[acyl-carrier protein] + 2-Acyl-sn-glycero-3-phosphoethanolamine <=> Acyl-carrier protein + Phosphatidylethanolamine (R04864, EC 2.3.1.40). Catalysed by acyl-[acyl-carrier-protein]-phospholipid O-acyltransferase / long-chain-fatty-acid--[acyl-carrier-protein] ligase: mvi_14200.
CDP-diacylglycerol => Phosphatidylglycerophosphate. CDP-diacylglycerol + sn-Glycerol 3-phosphate <=> CMP + Phosphatidylglycerophosphate (R01801, EC 2.7.8.5). Catalysed by CDP-diacylglycerol---glycerol-3-phosphate 3-phosphatidyltransferase: pgsA (mvi_07810).
CDP-diacylglycerol + Phosphatidylglycerol => Cardiolipin. Phosphatidylglycerol + CDP-diacylglycerol <=> Cardiolipin + CMP (R02030, EC 2.7.8.41). Catalysed by cardiolipin synthase (CMP-forming): pgsA, mvi_11170.
Phosphatidylglycerol => Cardiolipin. 2 Phosphatidylglycerol <=> Cardiolipin + Glycerol (R07390, EC 2.7.8.-). Catalysed by cardiolipin synthase A/B: mvi_50710.

## Other genes on the map
pldB (mvi_37370): lysophospholipase [K01048; EC 3.1.1.5]

The pathway described above: Glycerophospholipid metabolism - Methylobacterium indicum
KEGG pathway mind00564
Class: Metabolism > Lipid metabolism

## Modules complete in this genome
Phosphatidylcholine (PC) biosynthesis, PE => PC (M00091)
Phosphatidylethanolamine (PE) biosynthesis, PA => PS => PE (M00093)
